# Cornified envelope formation - Pipistrellus kuhlii (Kuhl's pipistrelle)
KEGG pathway pkl04382
Organism: Pipistrellus kuhlii (Kuhl's pipistrelle) (Eukaryotes > Animals > Mammals > Chiroptera)
Derived from the reference map by orthology, which does not show that the pathway is active here.
Class: Organismal Systems > Development and regeneration

Interactions and regulation (reference wiring, genes placed by orthology)
- Ultra-long-chain omega-hydroxy fatty acid binds the complex of KRT79 group (KRT79, KRT2, KRT1, KRT77, KRT84, KRT4, KRT74, KRT82, KRT78, KRT7, KRT3, KRT80, KRT8, 118728375 [KRT2], 118728379 [KRT2], 118728383 [KRT2], 118728385 [KRT2], 118728388 [KRT2], 118728389 [KRT2], 118728390 [KRT2], 118728392 [KRT2], 118728394 [KRT2], 118728395 [KRT2], 118728396 [KRT2], 118728397 [KRT2]) + DSG1 group (DSG1, DSG2, DSG3, DSG4).

Genes
- SPTLC3 (118707583): serine palmitoyltransferase 3 isoform X1 [K00654; EC 2.3.1.50]
- SPTLC1 (118714774): serine palmitoyltransferase 1 isoform X1 [K00654; EC 2.3.1.50]
- SPTLC2 (118714820): serine palmitoyltransferase 2 isoform X1 [K00654; EC 2.3.1.50]
- UGCG (118716173): ceramide glucosyltransferase isoform X1 [K00720; EC 2.4.1.80]
- GBA1 (118721631): lysosomal acid glucosylceramidase [K01201; EC 3.2.1.45]
- FURIN (118706309): furin [K01349; EC 3.4.21.75]
- CAPN1 (118714933): calpain-1 catalytic subunit isoform X1 [K01367; EC 3.4.22.52]
- BLMH (118702515): bleomycin hydrolase isoform X1 [K01372; EC 3.4.22.40]
- PADI3 (118722705): protein-arginine deiminase type-3 [K01481; EC 3.5.3.15]
- PADI1 (118722706): protein-arginine deiminase type-1 isoform X1 [K01481; EC 3.5.3.15]
- PADI6 (118722708): protein-arginine deiminase type-6 [K01481; EC 3.5.3.15]
- PADI2 (118723184): protein-arginine deiminase type-2 [K01481; EC 3.5.3.15]
- HAL (118730653): histidine ammonia-lyase isoform X1 [K01745; EC 4.3.1.3]
- PPP2R1A (118710227): serine/threonine-protein phosphatase 2A 65 kDa regulatory subunit A alpha isoform [K03456]
- PPP2R1B (118713302): serine/threonine-protein phosphatase 2A 65 kDa regulatory subunit A beta isoform isoform X1 [K03456]
- PPP2R2C (118709062): protein phosphatase 2, regulatory subunit B, gamma isoform X1 [K04354]
- PPP2R2B (118711873): serine/threonine-protein phosphatase 2A 55 kDa regulatory subunit B beta isoform isoform X1 [K04354]
- PPP2R2D (118719575): serine/threonine-protein phosphatase 2A 55 kDa regulatory subunit B delta isoform isoform X1 [K04354]
- PPP2R2A (118725910): serine/threonine-protein phosphatase 2A 55 kDa regulatory subunit B alpha isoform isoform X1 [K04354]
- PPP2CA (118711891): serine/threonine-protein phosphatase 2A catalytic subunit alpha isoform [K04382; EC 3.1.3.16]
- PPP2CB (118730354): serine/threonine-protein phosphatase 2A catalytic subunit beta isoform isoform X1 [K04382; EC 3.1.3.16]
- CASP14 (118706563): caspase-14 [K04401; EC 3.4.22.-]
- KDSR (118707342): 3-ketodihydrosphingosine reductase isoform X1 [K04708; EC 1.1.1.102]
- TGM1 (118725821): protein-glutamine gamma-glutamyltransferase K isoform X1 [K05619; EC 2.3.2.13]
- TGM3 (118708338): protein-glutamine gamma-glutamyltransferase E isoform X1 [K05620; EC 2.3.2.13]
- TGM5 (118722670): protein-glutamine gamma-glutamyltransferase 5 isoform X1 [K05622; EC 2.3.2.13]
- ABCA12 (118709423): ATP-binding cassette, subfamily A (ABC1), member 12 [K05646]
- TJP1 (118717020): tight junction protein ZO-1 isoform X1 [K05701]
- CLDN4 (118703137): claudin [K06087]
- CLDN6 (118703174): claudin [K06087]
- CLDN9 (118703179): claudin [K06087]
- CLDN15 (118703390): claudin [K06087]
- CLDN3 (118703821): claudin [K06087]
- CLDN20 (118705299): claudin [K06087]
- CLDN34 (118708942): claudin [K06087]
- 118714115: claudin [K06087]
- CLDN12 (118714321): claudin [K06087]
- CLDN18 (118715302): claudin [K06087]
- CLDN17 (118716026): claudin [K06087]
- CLDN8 (118716027): claudin [K06087]
- 118720139: claudin [K06087]
- 118720140: claudin [K06087]
- CLDN1 (118722782): claudin [K06087]
- CLDN14 (118723404): claudin [K06087]
- CLDN16 (118724105): claudin [K06087]
- CLDN11 (118724163): claudin [K06087]
- CLDN19 (118724646): claudin [K06087]
- CLDN5 (118725593): claudin [K06087]
- CLDN7 (118726940): claudin [K06087]
- CLDN10 (118729086): claudin [K06087]
- 118729732: claudin [K06087]
- 118729733: claudin [K06087]
- CLDN23 (118730157): claudin [K06087]
- CLDN2 (118731862): claudin [K06087]
- OCLN (118702652): occludin [K06088]
- COL4A3 (118709234): collagen type IV alpha [K06237]
- COL4A4 (118709759): collagen type IV alpha [K06237]
- COL4A1 (118730881): collagen type IV alpha [K06237]
- COL4A2 (118730882): collagen type IV alpha [K06237]
- COL4A6 (118731836): collagen type IV alpha [K06237]
- COL4A5 (118731853): collagen type IV alpha [K06237]
- LAMA3 (118707715): laminin, alpha 3/5 [K06240]
- LAMA5 (118708628): laminin, alpha 3/5 [K06240]
- LAMB3 (118721330): laminin, beta 3 [K06244]
- LAMC2 (118721246): laminin, gamma 2 [K06246]
- ITGA6 (118709357): integrin alpha 6 [K06485]
- ITGB4 (118704629): integrin beta 4 [K06525]
- DSG1 (118707392): desmoglein 1 [K07596]
- DSG2 (118707839): desmoglein 2 [K07597]
- DSG3 (118707394): desmoglein 3 [K07598]
- DSG4 (118707393): desmoglein 4 [K07599]
- DSC1 (118707512): desmocollin 1 [K07600]
- COL17A1 (118719446): collagen type XVII alpha [K07603]
- KRT10 (118702080): keratin, type I cytoskeletal 10 isoform X1 [K07604]
- KRT17 (118702081): keratin, type I cytoskeletal 17 isoform X1 [K07604]
- KRT24 (118702082): keratin, type I cytoskeletal 24 isoform X1 [K07604]
- KRT12 (118702083): keratin, type I cytoskeletal 12 [K07604]
- 118702084: keratin, type I cytoskeletal 14 isoform X1 [K07604]
- KRT15 (118702086): keratin, type I cytoskeletal 15 [K07604]
- KRT39 (118702087): keratin, type I cytoskeletal 39 [K07604]
- KRT40 (118702088): keratin, type I cytoskeletal 40 [K07604]
- KRT26 (118702089): keratin, type I cytoskeletal 26 [K07604]
- KRT28 (118702091): keratin, type I cytoskeletal 28 [K07604]
- KRT27 (118702092): keratin, type I cytoskeletal 27 [K07604]
- KRT25 (118702095): keratin, type I cytoskeletal 25 [K07604]
- KRT35 (118702096): keratin, type I cuticular Ha5 isoform X1 [K07604]
- 118702097: keratin, type I cytoskeletal 13 [K07604]
- 118702098: keratin, type I cuticular Ha8-like [K07604]
- 118702099: keratin, type I cuticular Ha7-like [K07604]
- KRT36 (118702100): keratin, type I cuticular Ha6 [K07604]
- KRT32 (118702101): keratin, type I cuticular Ha2 [K07604]
- 118702103: LOW QUALITY PROTEIN: keratin, type I cuticular Ha4-like [K07604]
- KRT23 (118702104): keratin, type I cytoskeletal 23 isoform X1 [K07604]
- KRT20 (118702105): keratin, type I cytoskeletal 20 isoform X1 [K07604]
- KRT19 (118702106): keratin, type I cytoskeletal 19 [K07604]
- 118702107: keratin, type I cuticular Ha3-I [K07604]
- 118702108: keratin, type I cytoskeletal 42 isoform X1 [K07604]
- 118702134: keratin, type I cuticular Ha1 [K07604]
- 118702135: keratin, type I cuticular Ha3-I-like [K07604]
- KRT18 (118729034): keratin, type I cytoskeletal 18 [K07604]
- 118728375: keratin, type II cytoskeletal 5 isoform X1 [K07605]
- KRT79 (118728377): keratin, type II cytoskeletal 79 [K07605]
- KRT2 (118728378): keratin, type II cytoskeletal 2 epidermal [K07605]
- 118728379: keratin, type II cytoskeletal 2 oral-like isoform X1 [K07605]
- KRT1 (118728380): keratin, type II cytoskeletal 1 [K07605]
- KRT77 (118728381): keratin, type II cytoskeletal 1b [K07605]
- KRT84 (118728382): keratin, type II cuticular Hb4 [K07605]
- 118728383: keratin, type II cytoskeletal 6A isoform X1 [K07605]
- 118728385: keratin, type II cytoskeletal 73 isoform X1 [K07605]
- KRT4 (118728386): keratin, type II cytoskeletal 4 [K07605]
- KRT74 (118728387): keratin, type II cytoskeletal 74 [K07605]
- 118728388: keratin, type II cytoskeletal 71 [K07605]
- 118728389: keratin, type II cytoskeletal 5-like [K07605]
- 118728390: keratin, type II cuticular Hb1 [K07605]
- KRT82 (118728391): keratin, type II cuticular Hb2 [K07605]
- 118728392: keratin, type II cuticular Hb5 [K07605]
- KRT78 (118728393): keratin, type II cytoskeletal 78 [K07605]
- 118728394: keratin, type II cuticular Hb5-like [K07605]
- 118728395: keratin, type II cuticular Hb1-like [K07605]
- 118728396: keratin, type II cuticular Hb1-like [K07605]
- 118728397: keratin, type II cuticular Hb6 [K07605]
- KRT7 (118728398): keratin, type II cytoskeletal 7 isoform X1 [K07605]
- KRT3 (118728400): keratin, type II cytoskeletal 3 [K07605]
- KRT80 (118729027): keratin, type II cytoskeletal 80 isoform X1 [K07605]
- KRT8 (118729033): keratin, type II cytoskeletal 8 [K07605]
- 118726789: arachidonate 12-lipoxygenase (R-type) [K08021; EC 1.13.11.-]
- PRSS8 (118704941): prostasin isoform X1 [K08664; EC 3.4.21.-]
- ST14 (118725657): suppressor of tumorigenicity 14 protein isoform X1 [K08670; EC 3.4.21.109]
- PCSK6 (118717022): proprotein convertase subtilisin/kexin type 6 isoform X1 [K08672; EC 3.4.21.-]
- EPHX2 (118710951): bifunctional epoxide hydrolase 2 isoform X1 [K08726; EC 3.3.2.10, 3.1.3.76]
- SLC27A4 (118706708): solute carrier family 27 (fatty acid transporter), member 1/4 [K08745; EC 6.2.1.-]
- SLC27A1 (118725893): solute carrier family 27 (fatty acid transporter), member 1/4 [K08745; EC 6.2.1.-]
- JUP (118726294): junction plakoglobin isoform X1 [K10056]
- ELOVL1 (118724084): elongation of very long chain fatty acids protein 1 [K10247; EC 2.3.1.199]
- ELOVL4 (118705051): elongation of very long chain fatty acids protein 4 [K10249; EC 2.3.1.199]
- DSP (118724485): desmoplakin isoform X1 [K10381]
- DST (118706172): dystonin isoform X1 [K10382]
- EVPL (118704617): envoplakin isoform X1 [K10383]
- LORICRIN (118727280): loricrin [K10385]
- PPL (118702732): periplakin isoform X1 [K10386]
- PLEC (118710129): plectin isoform X1 [K10388]
- PPP2R3A (118715311): serine/threonine-protein phosphatase 2A regulatory subunit B'' subunit alpha isoform X1 [K11583]
- PPP2R3C (118726726): serine/threonine-protein phosphatase 2A regulatory subunit B'' subunit gamma isoform X1 [K11583]
- PPP2R5C (118704251): serine/threonine-protein phosphatase 2A 56 kDa regulatory subunit gamma isoform isoform X1 [K11584]
- PPP2R5D (118705241): serine/threonine-protein phosphatase 2A 56 kDa regulatory subunit delta isoform isoform X1 [K11584]
- PPP2R5B (118714938): serine/threonine-protein phosphatase 2A 56 kDa regulatory subunit beta isoform [K11584]
- PPP2R5E (118716992): serine/threonine-protein phosphatase 2A 56 kDa regulatory subunit epsilon isoform isoform X1 [K11584]
- PPP2R5A (118721526): serine/threonine-protein phosphatase 2A 56 kDa regulatory subunit alpha isoform isoform X1 [K11584]
- PKP2 (118729109): plakophilin 2 [K12642]
- ABHD5 (118715551): 1-acylglycerol-3-phosphate O-acyltransferase ABHD5 isoform X1 [K13699; EC 2.3.1.51]
- COL7A1 (118715706): collagen type VII alpha [K16628]
- PNPLA1 (118705841): patatin-like phospholipase domain-containing protein 1 isoform X1 [K16813; EC 2.3.1.296]
- GBA2 (118716324): non-lysosomal glucosylceramidase [K17108; EC 3.2.1.45]
- 118707742: protein S100-A10-like [K17274]
- 118706552: cytochrome P450 4F22 [K17731; EC 1.14.14.177]
- TCHH (118727267): trichohyalin isoform X1 [K18626]
- 118726788: hydroperoxide isomerase ALOXE3 isoform X1 [K18684; EC 4.2.1.152, 5.4.4.7]
- S100A8 (118727317): protein S100-A8 [K21127]
- 118727318: protein S100-A9 [K21128]
- EPHX3 (118706562): epoxide hydrolase 3 [K22368; EC 3.3.2.10]
- CDSN (118716971): corneodesmosin [K23457]
- S100A1 (118721159): protein S100-A1 [K23758]
- S100A2 (118721158): protein S100-A2 [K23759]
- S100A3 (118721150): protein S100-A3 [K23760]
- S100A4 (118721157): protein S100-A4 [K23761]
- S100A5 (118721152): protein S100-A5 [K23762]
- 118721711: protein S100-A6 [K23764]
- S100A13 (118721148): protein S100-A11/13 [K23765]
- S100A11 (118727312): protein S100-A11/13 [K23765]
- S100A12 (118727315): protein S100-A12 [K23766]
- S100A16 (118721130): protein S100-A16 [K23768]
- TCHHL1 (118727272): trichohyalin-like protein 1 [K23769]
- SDR9C7 (118728245): short-chain dehydrogenase/reductase family 9C member 7 [K24425; EC 1.1.1.-]
- ASPRV1 (118717485): LOW QUALITY PROTEIN: retroviral-like aspartic protease 1 [K24552; EC 3.4.23.-]
- CERS3 (118704309): ceramide synthase 3 isoform X1 [K24622; EC 2.3.1.297, 2.3.1.298]
- 118727293: involucrin [K28330]
- 118727309: late cornified envelope protein 3D-like [K28332]
- KAZN (118723260): kazrin [K28344]
- PKP3 (118717971): plakophilin 3 [K28841]
